MapMan bin: Protein modification > cysteine disulfide formation > endoplasmic reticulum > protein disulfide isomerase (PDI-A)
Species: Brassica rapa
Database: MapMan bin assignment (PLAZA 5.0)
Identifier: 18.12.1.5
Parent bin: Protein modification > cysteine disulfide formation > endoplasmic reticulum

Genes assigned to this bin (4):
- BraA03t11815Z
- BraA05t19044Z
- BraA06t23710Z
- BraA10t42622Z
